Carbon fixation pathways in prokaryotes - Geobacillus subterraneus
KEGG pathway gsr00720
Organism: Geobacillus subterraneus (Prokaryotes > Bacteria > Bacilli > Geobacillus)
The steps and any description are KEGG's general ones. This genome's genes are matched to them by orthology.
Class: Metabolism > Energy metabolism

Phosphate acetyltransferase-acetate kinase pathway, acetyl-CoA => acetate (module M00579, complete in this genome)
Step 1: Acetyl-CoA <=> Acetyl phosphate. Acetyl-CoA + Orthophosphate <=> CoA + Acetyl phosphate (R00230, EC 2.3.1.8). Catalysed by phosphate acetyltransferase: eutD (GS3922_16190); putative phosphotransacetylase: GS3922_11630.
Step 2: Acetyl phosphate <=> Acetate. ATP + Acetate <=> ADP + Acetyl phosphate (R00315, EC 2.7.2.1). Catalysed by acetate kinase: GS3922_02320.

Reductive citrate cycle (Arnon-Buchanan cycle) (module M00173, partly present)
Step 1: Acetyl-CoA => Pyruvate. 2 Reduced ferredoxin + Acetyl-CoA + CO2 + 2 H+ <=> 2 Oxidized ferredoxin + Pyruvate + CoA (R01196, EC 1.2.7.1, 1.2.7.11). Catalysed by pyruvate ferredoxin oxidoreductase alpha subunit: GS3922_07365; pyruvate ferredoxin oxidoreductase gamma subunit: GS3922_07360; 2-oxoglutarate/2-oxoacid ferredoxin oxidoreductase subunit alpha: GS3922_10010; 2-oxoglutarate/2-oxoacid ferredoxin oxidoreductase subunit beta: GS3922_10005.
Step 2: Pyruvate => Phosphoenolpyruvate. Reaction R00199 or R00206. No gene is listed for this step.
Step 3: Phosphoenolpyruvate => Oxaloacetate. Reaction R00345. No gene is listed for this step.
  Alternative to steps 2-3: Pyruvate => Oxaloacetate. ATP + Pyruvate + HCO3- <=> ADP + Orthophosphate + Oxaloacetate (R00344, EC 6.4.1.1). Catalysed by pyruvate carboxylase: GS3922_11085.
Step 4: Oxaloacetate => (S)-Malate. (S)-Malate + NAD+ <=> Oxaloacetate + NADH + H+ (R00342, EC 1.1.1.37). Catalysed by malate dehydrogenase: GS3922_02545.
Step 5: (S)-Malate <=> Fumarate. (S)-Malate <=> Fumarate + H2O (R01082, EC 4.2.1.2). Catalysed by fumarate hydratase, class I: GS3922_13545; fumarate hydratase, class II: GS3922_14380.
Step 6: Fumarate <=> Succinate. Quinone + Succinate <=> Hydroquinone + Fumarate (R02164, EC 1.3.5.1). Catalysed by succinate dehydrogenase flavoprotein subunit: sdhA (GS3922_02840); succinate dehydrogenase iron-sulfur subunit: sdhB (GS3922_02845); succinate dehydrogenase cytochrome b subunit: GS3922_02835.
Step 7: Succinate => Succinyl-CoA. ATP + Succinate + CoA <=> ADP + Orthophosphate + Succinyl-CoA (R00405, EC 6.2.1.5). Catalysed by succinyl-CoA synthetase alpha subunit: GS3922_10475; succinyl-CoA synthetase beta subunit: sucC (GS3922_10480).
Step 8: Succinyl-CoA => 2-Oxoglutarate. 2 Reduced ferredoxin + Succinyl-CoA + CO2 + 2 H+ <=> 2 Oxidized ferredoxin + 2-Oxoglutarate + CoA (R01197, EC 1.2.7.11, 1.2.7.3). Catalysed by 2-oxoglutarate/2-oxoacid ferredoxin oxidoreductase subunit alpha: GS3922_10010; 2-oxoglutarate/2-oxoacid ferredoxin oxidoreductase subunit beta: GS3922_10005.
Step 9: 2-Oxoglutarate => Isocitrate. Isocitrate + NADP+ <=> 2-Oxoglutarate + CO2 + NADPH + H+ (R00267, EC 1.1.1.42). Catalysed by isocitrate dehydrogenase: GS3922_02540.
Step 10: Isocitrate => cis-Aconitate. Isocitrate <=> cis-Aconitate + H2O (R01900, EC 4.2.1.3). Catalysed by aconitate hydratase A / 2-methylisocitrate dehydratase: GS3922_09780.
Step 11: cis-Aconitate => Citrate. Citrate <=> cis-Aconitate + H2O (R01325, EC 4.2.1.3). Catalysed by aconitate hydratase A / 2-methylisocitrate dehydratase: GS3922_09780.
Step 12: Citrate => (3S)-Citryl-CoA. Reaction R01322. No gene is listed for this step.
Step 13: (3S)-Citryl-CoA => Oxaloacetate + Acetyl-CoA. Reaction R00354. No gene is listed for this step.

Further reactions
  Acetyl-CoA => Malonyl-CoA. ATP + Acetyl-CoA + HCO3- <=> ADP + Orthophosphate + Malonyl-CoA (R00742, EC 6.4.1.2). Catalysed by acetyl-CoA carboxylase, biotin carboxylase subunit: GS3922_04155, GS3922_08585; acetyl-CoA carboxylase carboxyl transferase subunit alpha: GS3922_02510; acetyl-CoA carboxylase carboxyl transferase subunit beta: GS3922_02505; acetyl-CoA carboxylase biotin carboxyl carrier protein: GS3922_04150, GS3922_08580.
  (S)-Methylmalonyl-CoA => (R)-Methylmalonyl-CoA. (R)-Methylmalonyl-CoA <=> (S)-Methylmalonyl-CoA (R02765, EC 5.1.99.1). Catalysed by methylmalonyl-CoA/ethylmalonyl-CoA epimerase: GS3922_04345.
  (R)-Methylmalonyl-CoA <=> Succinyl-CoA (R00833, EC 5.4.99.2). Catalysed by methylmalonyl-CoA mutase: GS3922_04300, GS3922_04305.
  Acetoacetyl-CoA => Acetyl-CoA. 2 Acetyl-CoA <=> CoA + Acetoacetyl-CoA (R00238, EC 2.3.1.9). Catalysed by acetyl-CoA C-acetyltransferase: GS3922_06765, GS3922_08295, GS3922_16290.
  10-Formyltetrahydrofolate => 5,10-Methenyltetrahydrofolate. 5,10-Methenyltetrahydrofolate + H2O <=> 10-Formyltetrahydrofolate + H+ (R01655, EC 3.5.4.9). Catalysed by methylenetetrahydrofolate dehydrogenase (NADP+) / methenyltetrahydrofolate cyclohydrolase: GS3922_04175.
  5,10-Methenyltetrahydrofolate => 5,10-Methylenetetrahydrofolate. 5,10-Methylenetetrahydrofolate + NADP+ <=> 5,10-Methenyltetrahydrofolate + NADPH (R01220, EC 1.5.1.5). Catalysed by methylenetetrahydrofolate dehydrogenase (NADP+) / methenyltetrahydrofolate cyclohydrolase: GS3922_04175.
  Acetate => Acetyl-CoA. ATP + Acetate + CoA <=> AMP + Diphosphate + Acetyl-CoA (R00235, EC 6.2.1.1). Catalysed by acetyl-CoA synthetase: GS3922_02215, GS3922_02280.

Modules complete in this genome
  Phosphate acetyltransferase-acetate kinase pathway, acetyl-CoA => acetate (M00579)
